Glutathione redox reactions II

Organism: Pisum sativum
Source: Plant Reactome R-PSA-1119298

Inferred computationally, by protein orthology, from the curated rice pathway; names of forms and residue numbers follow that pathway's proteins.

Part of: Cofactor biosyntheses

Steps:

Step 1. Glutathione-disulfide reductase
Inputs: GSSG + NADPH + H+
Outputs: 2 GSH + NADP+
Location: cytosol
Catalyst: Glutathione-disulfide reductase., glutathione-disulfide reductase (NADPH) activity (EC 1.8.1.7)
Where:
  GSSG = glutathione disulfide(2-)
  GSH = glutathionate(1-)
  Glutathione-disulfide reductase. = any of KIW84_012465, GR
Follows, from another pathway: glutathione peroxidase (in Glutathione redox reactions I)
Leads on, in another pathway, to: glutathione peroxidase (in Glutathione redox reactions I)

Members (2): GR, KIW84_012465